Organism: Formicincola oecophyllae F3b2, genome GCF_006542395.2 (Alphaproteobacteria); 9 of 18 orthologous groups of one pathway present.

- GpsA, Glycerol-3-phosphate dehydrogenase (COG0240; EC 1.1.1.94): E3E12_RS06785 (WP_141444160.1, 335 aa)
  (1) sn-glycerol 3-phosphate + NAD(+) = dihydroxyacetone phosphate + NADH + H(+). (2) sn-glycerol 3-phosphate + NADP(+) = dihydroxyacetone phosphate + NADPH + H(+)
- GldA, Glycerol dehydrogenase (COG0371; EC 1.1.1.6): E3E12_RS06015 (WP_141443502.1, 381 aa)
  glycerol + NAD(+) = dihydroxyacetone + NADH + H(+)
- Idi, Isopentenyldiphosphate isomerase (COG1443; EC 5.3.3.2): E3E12_RS00820 (WP_141442623.1, 312 aa)
  isopentenyl diphosphate = dimethylallyl diphosphate
- LldD, Isopentenyl-diphosphate delta-isomerase (COG1304; EC 5.3.3.2): E3E12_RS05295 (WP_141443390.1, 382 aa)
  isopentenyl diphosphate = dimethylallyl diphosphate
- Dxr, 1-deoxy-D-xylulose 5-phosphate reductoisomerase (COG0743; EC 1.1.1.267): E3E12_RS06550 (WP_141443594.1, 393 aa)
  2-C-methyl-D-erythritol 4-phosphate + NADP(+) = 1-deoxy-D-xylulose 5-phosphate + NADPH + H(+)
- IspA, Geranylgeranyl pyrophosphate synthase (COG0142; EC 2.5.1.10): E3E12_RS00330 (WP_141442548.1, 343 aa), E3E12_RS01385 (WP_141442715.1, 323 aa)
  isopentenyl diphosphate + (2E)-geranyl diphosphate = (2E,6E)-farnesyl diphosphate + diphosphate
- IspE, 4-diphosphocytidyl-2-C-methyl-D-erythritol 2-phosphate synthase (COG1947; EC 2.7.1.148): E3E12_RS07570 (WP_141443747.1, 319 aa)
  4-CDP-2-C-methyl-D-erythritol + ATP = 4-CDP-2-C-methyl-D-erythritol 2-phosphate + ADP + H(+)
- IspG, 4-hydroxy-3-methylbut-2-enyl diphosphate synthase IspG/GcpE (COG0821; EC 1.17.7.1;EC 1.17.7.3): E3E12_RS00570 (WP_141443960.1, 374 aa)
  (2E)-4-hydroxy-3-methylbut-2-enyl diphosphate + 2 oxidized [2Fe-2S]-[ferredoxin] + H2O = 2-C-methyl-D-erythritol 2,4-cyclic diphosphate + 2 reduced [2Fe-2S]-[ferredoxin] + H(+); (2E)-4-hydroxy-3-methylbut-2-enyl diphosphate + oxidized [flavodoxin] + H2O + 2 H(+) = 2-C-methyl-D-erythritol 2,4-cyclic diphosphate + reduced [flavodoxin]
- IspH, 4-Hydroxy-3-methylbut-2-enyl diphosphate reductase IspH (COG0761; EC 1.17.7.4): E3E12_RS01110 (WP_141443976.1, 335 aa)
  (1) isopentenyl diphosphate + 2 oxidized [2Fe-2S]-[ferredoxin] + H2O = (2E)-4-hydroxy-3-methylbut-2-enyl diphosphate + 2 reduced [2Fe-2S]-[ferredoxin] + 2 H(+). (2) dimethylallyl diphosphate + 2 oxidized [2Fe-2S]-[ferredoxin] + H2O = (2E)-4-hydroxy-3-methylbut-2-enyl diphosphate + 2 reduced [2Fe-2S]-[ferredoxin] + 2 H(+)
Not found in this genome: GlpA (COG0578), DAK1 (COG2376), PksG (COG3425), HMG1 (COG1257), ERG12 (COG1577), ERG8 (COG3890), MVD1 (COG3407), IspD (COG1211), IspF (COG0245)

Pathway or system: Isoprenoid biosynthesis.
